Rangrf
Organism: Mus musculus (translated from human by orthology)
Evidence: text mining, prediction, high-throughput screens or automatic expansion of pathway diagrams; not curated as such by hand
Identifier: Q9JIB0
Protein name: Ran guanine nucleotide release factor

Text-mined or predicted regulation:
Transcription factors without a cited paper, each regulates transcription of Rangrf: E2f1 [RegNetwork, TRED, DoRothEA confidence D]; Ets1 [PAZAR, DoRothEA confidence D]